Organism: Lotus japonicus
Source: MapMan bin assignment (MapMan store resource 543)

Transcription factor (4):
lotjagi1g1v0384100 lotjagi3g1v0009300 lotjagi3g1v0357500 lotjagi4g1v0271000

Regulatory protein (1):
lotjagi1g1v0790700

MapMan bin: Cell wall organisation > cutin and suberin > biosynthesis regulation
Identifier: 21.9.3
Parent bin: Cell wall organisation > cutin and suberin
Child terms with annotated genes: Cell wall organisation > cutin and suberin > biosynthesis regulation > transcription factor (SHN) (4); Cell wall organisation > cutin and suberin > biosynthesis regulation > regulatory protein (CFL) (1)
